A KEGG organism pathway
Organism: Xylocopilactobacillus apis (Prokaryotes > Bacteria > Bacilli > Xylocopilactobacillus)
Genes are placed on KEGG's reference pathway by orthology. The organism may not use every step.

Reactions
  L-Aspartate => 4-Phospho-L-aspartate. ATP + L-Aspartate <=> ADP + 4-Phospho-L-aspartate (R00480, EC 2.7.2.4). Catalysed by aspartate kinase: KIMC2_03890.
  Pyruvate + L-Aspartate 4-semialdehyde => (2S,4S)-4-Hydroxy-2,3,4,5-tetrahydrodipicolinate. L-Aspartate 4-semialdehyde + Pyruvate <=> (2S,4S)-4-Hydroxy-2,3,4,5-tetrahydrodipicolinate + H2O (R10147, EC 4.3.3.7). Catalysed by 4-hydroxy-tetrahydrodipicolinate synthase: dapA (KIMC2_03930).
  (2S,4S)-4-Hydroxy-2,3,4,5-tetrahydrodipicolinate => 2,3,4,5-Tetrahydrodipicolinate. 2,3,4,5-Tetrahydrodipicolinate + NAD+ + H2O <=> (2S,4S)-4-Hydroxy-2,3,4,5-tetrahydrodipicolinate + NADH + H+ (R04198, EC 1.17.1.8). Catalysed by 4-hydroxy-tetrahydrodipicolinate reductase: dapB (KIMC2_03940).
  (2S,4S)-4-Hydroxy-2,3,4,5-tetrahydrodipicolinate => 2,3,4,5-Tetrahydrodipicolinate. 2,3,4,5-Tetrahydrodipicolinate + NADP+ + H2O <=> (2S,4S)-4-Hydroxy-2,3,4,5-tetrahydrodipicolinate + NADPH + H+ (R04199, EC 1.17.1.8). Catalysed by 4-hydroxy-tetrahydrodipicolinate reductase: dapB.

Other genes on the map
  asd (KIMC2_03970): aspartate-semialdehyde dehydrogenase [K00133; EC 1.2.1.11]

Name of this pathway: Monobactam biosynthesis - Xylocopilactobacillus apis
KEGG pathway xak00261
Class: Metabolism > Biosynthesis of other secondary metabolites

Monobactams are beta-lactam antibiotics containing a monocyclic beta-lactam nucleus, which is structurally different from penicillin and cephalosporin core structures with another fused ring. This diagram shows biosynthesis of nocardicin A, a naturally occurring monobactam, via the pentapeptide formed by condensation of L-4-hydroxyphenylglycine (L-pHPG), L-arginine and L-serine. Other naturally occurring monobactams are also shown but the biosynthetic pathway is not yet fully characterized. Sulfazecin and other 3-aminomonobactamic acid derivatives are derived from serine or threonine, and tabtoxinine-beta-lactam is a phytotoxin. Aztreonam, a synthetic monobactam originally isolated as SQ 26,180 from Chromobacterium violaceum, is the first clinically used monobactam.
